One subsystem of EMBL GEMs Ideonella sakaiensis 201 F6, a genome-scale metabolic model of Ideonella sakaiensis 201 F6: 3 reactions and 4 genes.
The model file names no subsystems; reactions are grouped by the subsystem or pathway that their identifiers have in BiGG, VMH, KEGG or MetaCyc, so a group may be only a fragment of its pathway.

reaction | equation | compartment | EC | gene rule | PMID
Adenylate kinase | CMP + CTP ⇌ 2 CDP | cytosol | - | WP_054017844.1 | -
Adenylate kinase | CTP + DCMP ⇌ CDP + DCDP | cytosol | - | WP_054017844.1 | -
Sulfate adenylyltransferase | ATP + H+ + Sulfate → Adenosine 5'-phosphosulfate + Diphosphate | cytosol | 2.7.7.4 | (WP_054019724.1 and WP_054022784.1) or (WP_054022784.1 and WP_082368728.1) | -

Genes: WP_054017844.1, WP_054019724.1, WP_054022784.1, WP_082368728.1

Subsystem: Nucleotides